# Glycerolipid metabolism - Mycobacterium kansasii ATCC 12478
KEGG pathway mkn00561
Organism: Mycobacterium kansasii ATCC 12478 (Prokaryotes > Bacteria > Actinomycetota > Mycobacterium)
Derived from the reference map by orthology, which does not show that the pathway is active here.
Only part of this genome's gene assignments is listed here.
Class: Metabolism > Lipid metabolism

Acylglycerol degradation (module M00098, complete in this genome):
1) Triacylglycerol => 1,2-Diacyl-sn-glycerol. Triacylglycerol + H2O <=> 1,2-Diacyl-sn-glycerol + Fatty acid (R02250, EC 3.1.1.3). Catalysed by triacylglycerol lipase: MKAN_11045, MKAN_22530, MKAN_22565.
2) 1,2-Diacyl-sn-glycerol => 1-Acylglycerol. 1,2-Diacyl-sn-glycerol + H2O <=> 1-Acylglycerol + Fatty acid (R02687, EC 3.1.1.3). Catalysed by triacylglycerol lipase: MKAN_11045, MKAN_22530, MKAN_22565.
3) 1-Acylglycerol => Glycerol. 1-Acylglycerol + H2O <=> Glycerol + Fatty acid (R01351, EC 3.1.1.23). Catalysed by acylglycerol lipase: MKAN_16335.

Further reactions:
sn-Glycerol 3-phosphate => 1-Acyl-sn-glycerol 3-phosphate. sn-Glycerol 3-phosphate + Acyl-CoA <=> 1-Acyl-sn-glycerol 3-phosphate + CoA (R00851, EC 2.3.1.15). Catalysed by glycerol-3-phosphate O-acyltransferase: MKAN_05550, MKAN_27705.
1-Acyl-sn-glycerol 3-phosphate => Phosphatidate. Phosphatidate + CoA <=> 1-Acyl-sn-glycerol 3-phosphate + Acyl-CoA (R02241, EC 2.3.1.51). Catalysed by 1-acyl-sn-glycerol-3-phosphate acyltransferase: MKAN_02805.
1,2-Diacyl-sn-glycerol => Triacylglycerol. Triacylglycerol + CoA <=> 1,2-Diacyl-sn-glycerol + Acyl-CoA (R02251, EC 2.3.1.20). Catalysed by wax synthase / diacylglycerol O-acyltransferase: MKAN_00070, MKAN_03100, MKAN_03610, MKAN_03750, MKAN_03760, MKAN_05560, MKAN_09615, MKAN_11475, MKAN_13680, MKAN_13770, MKAN_16620, MKAN_20455, MKAN_21475, MKAN_22420, MKAN_22880, MKAN_22960, MKAN_24280, MKAN_25895, MKAN_25925, MKAN_26845, MKAN_26905; diacylglycerol O-acyltransferase / trehalose O-mycolyltransferase / mycolyltransferase Ag85: MKAN_00750, MKAN_09020, MKAN_12945, MKAN_14190, MKAN_15880.
sn-Glycerol 3-phosphate => Glycerol. sn-Glycerol 3-phosphate + H2O <=> Glycerol + Orthophosphate (R00841, EC 3.1.3.21). Catalysed by glycerol-1-phosphatase: MKAN_28340.
Glycerol => sn-Glycerol 3-phosphate. ATP + Glycerol <=> ADP + sn-Glycerol 3-phosphate (R00847, EC 2.7.1.30). Catalysed by glycerol kinase: glpK (MKAN_13295).
1,2-Diacyl-sn-glycerol => Phosphatidate. ATP + 1,2-Diacyl-sn-glycerol <=> ADP + Phosphatidate (R02240, EC 2.7.1.107). Catalysed by diacylglycerol kinase (ATP): MKAN_03390.
D-Glyceraldehyde <=> D-Glycerate. D-Glyceraldehyde + NAD+ + H2O <=> D-Glycerate + NADH + H+ (R01752, EC 1.2.1.3). Catalysed by aldehyde dehydrogenase (NAD+): MKAN_05790, MKAN_07165, MKAN_07650, MKAN_09825, MKAN_11260, MKAN_16070, MKAN_16665, MKAN_22845.
D-Glycerate => 2-Phospho-D-glycerate. D-Glycerate + ATP <=> 2-Phospho-D-glycerate + ADP (R08572, EC 2.7.1.165). Catalysed by glycerate 2-kinase: MKAN_02935, MKAN_11470.
Glycerol <=> D-Glyceraldehyde. Glycerol + NADP+ <=> D-Glyceraldehyde + NADPH + H+ (R01041, EC 1.1.1.2). Catalysed by alcohol dehydrogenase (NADP+): MKAN_23200.

Modules complete in this genome:
Acylglycerol degradation (M00098)
